Fructose and mannose metabolism - Pimelobacter simplex
KEGG pathway psim00051
Organism: Pimelobacter simplex (Prokaryotes > Bacteria > Actinomycetota > Pimelobacter)
Genes are placed on KEGG's reference pathway by orthology. The organism may not use every step.
Class: Metabolism > Carbohydrate metabolism

## GDP-Man biosynthesis, Fru-6P => GDP-Man (module M01000, complete in this genome)
1) D-Fructose 6-phosphate <=> D-Mannose 6-phosphate. D-Mannose 6-phosphate <=> D-Fructose 6-phosphate (R00772, EC 5.3.1.8). Catalysed by mannose-6-phosphate isomerase: KR76_22510.
2) D-Mannose 6-phosphate <=> D-Mannose 1-phosphate. Reaction R01818. No gene is listed for this step.
3) D-Mannose 1-phosphate => GDP-mannose. GTP + D-Mannose 1-phosphate <=> Diphosphate + GDP-mannose (R00885, EC 2.7.7.13). Catalysed by mannose-1-phosphate guanylyltransferase: KR76_19815.

## Further reactions
- D-Fructose => D-Fructose 6-phosphate. ATP + D-Fructose <=> ADP + D-Fructose 6-phosphate (R00760, EC 2.7.1.4). Catalysed by fructokinase: KR76_06480.
- D-Fructose 6-phosphate => D-Fructose 1,6-bisphosphate. ATP + D-Fructose 6-phosphate <=> ADP + D-Fructose 1,6-bisphosphate (R00756, EC 2.7.1.11). Catalysed by ATP-dependent phosphofructokinase / diphosphate-dependent phosphofructokinase: KR76_11175.
- D-Fructose 1,6-bisphosphate => D-Fructose 6-phosphate. D-Fructose 1,6-bisphosphate + H2O <=> D-Fructose 6-phosphate + Orthophosphate (R00762, EC 3.1.3.11). Catalysed by fructose-1,6-bisphosphatase II: KR76_06440.
- D-Fructose 6-phosphate <=> D-Fructose 1,6-bisphosphate. Diphosphate + D-Fructose 6-phosphate <=> Orthophosphate + D-Fructose 1,6-bisphosphate (R00764, EC 2.7.1.90). Catalysed by ATP-dependent phosphofructokinase / diphosphate-dependent phosphofructokinase: KR76_11175.
- D-Fructose 1,6-bisphosphate <=> D-Glyceraldehyde 3-phosphate. D-Fructose 1,6-bisphosphate <=> Glycerone phosphate + D-Glyceraldehyde 3-phosphate (R01068, EC 4.1.2.13). Catalysed by fructose-bisphosphate aldolase, class II: KR76_23625.
- D-Glyceraldehyde 3-phosphate <=> Glycerone phosphate (R01015, EC 5.3.1.1). Catalysed by triosephosphate isomerase (TIM): KR76_14060.
- D-Fructose 1-phosphate <=> Glycerone phosphate + D-Glyceraldehyde (R02568, EC 4.1.2.13). Catalysed by fructose-bisphosphate aldolase, class II: KR76_23625.
- D-Sorbitol <=> D-Fructose. D-Sorbitol + NAD+ <=> D-Fructose + NADH + H+ (R00875, EC 1.1.1.14). Catalysed by L-iditol 2-dehydrogenase: KR76_07765.
- L-Fuculose 1-phosphate => (S)-Lactaldehyde + Glycerone phosphate. L-Fuculose 1-phosphate <=> Glycerone phosphate + (S)-Lactaldehyde (R02262, EC 4.1.2.17). Catalysed by L-fuculose-phosphate aldolase: KR76_01285.
- D-Allose 6-phosphate <=> D-Allulose 6-phosphate (R09030, EC 5.3.1.6). Catalysed by ribose 5-phosphate isomerase B: KR76_20280.

## Modules complete in this genome
- GDP-Man biosynthesis, Fru-6P => GDP-Man (M01000)
